EMBL GEMs Streptomyces atroolivaceus NRRL ISP 5137: Arginine and proline metabolism
Organism: Streptomyces atroolivaceus NRRL ISP 5137
39 reactions and 45 genes.
The model file names no subsystems; reactions are grouped by the subsystem or pathway that their identifiers have in BiGG, VMH, KEGG or MetaCyc, so a group may be only a fragment of its pathway.

1. Acetylornithine deacetylase (ACODA), EC 3.5.1.16
   N2-Acetyl-L-ornithine + H2O -> Acetate + Ornithine  (cytosol)
   Genes: ACWM3M_RS28155 [WP_033304596_1]

2. Ornithine carbamoyltransferase (OCBT), EC 2.1.3.3
   Carbamoyl phosphate + Ornithine <-> L-Citrulline + H+ + Phosphate  (cytosol)
   Genes: argF [WP_033302036_1] or ACWM3M_RS33855 [WP_033305813_1]

3. Argininosuccinate synthase (ARGSS), EC 6.3.4.5
   L-Aspartate + ATP + L-Citrulline -> AMP + N(omega)-(L-Arginino)succinate + H+ + Diphosphate  (cytosol)
   Genes: argG [WP_033298990_1]

4. Argininosuccinate lyase (ARGSL), EC 4.3.2.1
   N(omega)-(L-Arginino)succinate <-> L-Arginine + Fumarate  (cytosol)
   Genes: argG [WP_033298990_1] or argH [WP_033304429_1]

5. L Arginine pyruvate transaminase (ARUH), EC 2.6.1.84
   L-Arginine + Pyruvate <-> L-Alanine + 2-Oxoarginine  (cytosol)

6. Oxoarginine decarboxylase (OARGDC), EC 4.1.1.75
   H+ + 2-Oxoarginine -> CO2 + 4-Guanidinobutanal  (cytosol)
   Genes: ACWM3M_RS32375 [WP_033304767_1]

7. 4 Guanidinobutanoate (GDBTALDH), EC 1.2.1.54
   H2O + NAD+ + 4-Guanidinobutanal -> 2 H+ + NADH + 4 Guanidinobutanoate  (cytosol)

8. 4-Guanidinobutanoate amidinohydrolase (GUDBUTNAH), EC 3.5.3.7
   H2O + 4 Guanidinobutanoate -> 4-Aminobutanoate + Urea  (cytosol)
   Genes: speB [WP_033299195_1]

9. 4-aminobutyrate transaminase (ABTA), EC 2.6.1.19
   4-Aminobutanoate + 2-Oxoglutarate -> L-Glutamate + Succinic semialdehyde  (cytosol)
   Genes: ACWM3M_RS18430 [WP_033296588_1] or gabT [WP_033304112_1] or WP_078598564.1

10. N-acetylglutamate synthase (ACGS), EC 2.3.1.1
   Acetyl-CoA + L-Glutamate -> N-Acetyl-L-glutamate + CoA + H+  (cytosol)
   Genes: argJ [WP_033304439_1] or ACWM3M_RS19080 [WP_078597586_1]

11. Acetylglutamate kinase (ACGK), EC 2.7.2.8
   N-Acetyl-L-glutamate + ATP -> N-Acetyl-L-glutamyl 5-phosphate + ADP  (cytosol)
   Genes: argB [WP_033304437_1] or ACWM3M_RS26820 [WP_033305747_1]

12. N-acetyl-g-glutamyl-phosphate reductase (AGPR), EC 1.2.1.38
   N-Acetyl-L-glutamate 5-semialdehyde + NADP+ + Phosphate <-> N-Acetyl-L-glutamyl 5-phosphate + H+ + NADPH  (cytosol)
   Genes: argC [WP_033304441_1] or argC [WP_033305746_1]

13. Acetylornithine transaminase (ACOTA), EC 2.6.1.11
   N2-Acetyl-L-ornithine + 2-Oxoglutarate <-> N-Acetyl-L-glutamate 5-semialdehyde + L-Glutamate  (cytosol)
   Genes: ACWM3M_RS03935 [WP_033302693_1] or ACWM3M_RS28710 [WP_033304436_1] or WP_078598564.1

14. N-acetylornithine deacetylase (NACODA)
   N-Acetyl-L-glutamate 5-semialdehyde + H2O -> Acetate + L-Glutamate 5-semialdehyde  (cytosol)
   Genes: ACWM3M_RS28155 [WP_033304596_1]

15. L-glutamate 5-semialdehyde dehydratase (spontaneous) (G5SADs)
   L-Glutamate 5-semialdehyde -> 1-Pyrroline-5-carboxylate + H+ + H2O  (cytosol)
   Genes: none (spontaneous)

16. 1-pyrroline-5-carboxylate dehydrogenase (P5CD), EC 1.5.1.12
   1-Pyrroline-5-carboxylate + 2 H2O + NAD+ -> L-Glutamate + H+ + NADH  (cytosol)
   Genes: pruA [WP_033298553_1]

17. Glutamate 5-kinase (GLU5K), EC 2.7.2.11
   ATP + L-Glutamate -> ADP + L-Glutamate 5-phosphate  (cytosol)
   Genes: proB [WP_033305693_1]

18. Glutamate-5-semialdehyde dehydrogenase (G5SD), EC 1.2.1.41
   L-Glutamate 5-phosphate + H+ + NADPH -> L-Glutamate 5-semialdehyde + NADP+ + Phosphate  (cytosol)
   Genes: ACWM3M_RS23375 [WP_033305691_1]

19. Glutamate 5 semialdehyde dehydrogenase (G5SD2), EC 1.2.1.41
   L-Glutamate 5-phosphate + H+ + NADH -> L-Glutamate 5-semialdehyde + NAD+ + Phosphate  (cytosol)
   Genes: ACWM3M_RS23375 [WP_033305691_1]

20. 2-keto-4-methylthiobutyrate transamination (UNK3), EC 2.6.1.5, 2.6.1.57
   L-Glutamate + 2-keto-4-methylthiobutyrate -> 2-Oxoglutarate + L-Methionine  (cytosol)
   Genes: ACWM3M_RS05560 [WP_033303883_1]

21. Ornithine transaminase (ORNTA), EC 2.6.1.13
   2-Oxoglutarate + Ornithine -> L-Glutamate + L-Glutamate 5-semialdehyde  (cytosol)
   Genes: rocD [WP_033297741_1] or ACWM3M_RS03935 [WP_033302693_1]

22. Putrescine Transaminase (PTRCTA), EC 2.6.1.82
   2-Oxoglutarate + Putrescine -> 4-Aminobutanal + L-Glutamate  (cytosol)
   Genes: ACWM3M_RS03935 [WP_033302693_1]

23. Aminobutyraldehyde dehydrogenase (ABUTD), EC 1.2.1.3
   4-Aminobutanal + H2O + NAD+ -> 4-Aminobutanoate + 2 H+ + NADH  (cytosol)
   Genes: ACWM3M_RS12910 [WP_033297844_1] or WP_033301776.1 or ACWM3M_RS09420 [WP_033304093_1] or ACWM3M_RS29345 [WP_033304287_1]

24. Pyrroline-5-carboxylate reductase (P5CR), EC 1.5.1.2
   1-Pyrroline-5-carboxylate + 2 H+ + NADPH -> NADP+ + L-Proline  (cytosol)
   Genes: WP_033296461.1

25. Proline dehydrogenase (PROD2), EC 1.5.99.8
   FAD + L-Proline -> 1-Pyrroline-5-carboxylate + FADH2 + H+  (cytosol)
   Genes: ACWM3M_RS10185 [WP_033298552_1]

26. Pyrroline-5-carboxylate reductase(nadh) (P5CRx), EC 1.5.99.8
   1-Pyrroline-5-carboxylate + 2 H+ + NADH -> NAD+ + L-Proline  (cytosol)
   Genes: WP_033296461.1

27. Gamma-hydroxybutyrate dehydrogenase (NADH) (GHBDHx), EC 1.1.1.61
   H+ + NADH + Succinic semialdehyde <-> Gamma-hydroxybutyrate + NAD+  (cytosol)
   Genes: ACWM3M_RS26505 [WP_033303108_1] or ACWM3M_RS32770 [WP_033304826_1]

28. Succinate-semialdehyde dehydrogenase (NAD) (SSALx), EC 1.2.1.24
   H2O + NAD+ + Succinic semialdehyde -> 2 H+ + NADH + Succinate  (cytosol)
   Genes: ACWM3M_RS06130 [WP_033300333_1] or ACWM3M_RS09325 [WP_033304116_1] or ACWM3M_RS33635 [WP_051710012_1] or (ACWM3M_RS13495 [WP_033297670_1] and ACWM3M_RS33050 [WP_033304874_1])

29. Succinate-semialdehyde dehydrogenase (NADP) (SSALy), EC 1.2.1.79
   H2O + NADP+ + Succinic semialdehyde -> 2 H+ + NADPH + Succinate  (cytosol)
   Genes: ACWM3M_RS13495 [WP_033297670_1] or ACWM3M_RS09325 [WP_033304116_1] or ACWM3M_RS27945 [WP_033304646_1] or ACWM3M_RS33050 [WP_033304874_1] or ACWM3M_RS33635 [WP_051710012_1] or (ACWM3M_RS13495 [WP_033297670_1] and ACWM3M_RS33050 [WP_033304874_1])

30. Ornithine cyclodeaminase (ORNCD), EC 4.3.1.12
   Ornithine -> Ammonium + L-Proline  (cytosol)
   Genes: sbnB [WP_033300739_1] or ACWM3M_RS20125 [WP_033301430_1]

31. Adenosylmethionine decarboxylase (ADMDC), EC 4.1.1.50
   S-Adenosyl-L-methionine + H+ -> S-Adenosylmethioninamine + CO2  (cytosol)

32. Spermidine synthase (SPMS), EC 2.5.1.16
   S-Adenosylmethioninamine + Putrescine -> 5-Methylthioadenosine + H+ + Spermidine  (cytosol)
   Genes: ACWM3M_RS18305 [WP_033296612_1]

33. 5  methylthioadenosine phosphorylase (MTAP), EC 2.4.2.28
   5-Methylthioadenosine + Phosphate -> Adenine + 5-Methylthio-5-deoxy-D-ribose 1-phosphate  (cytosol)
   Genes: ACWM3M_RS19915 [WP_033301501_1]

34. 5-methylthioribose-1-phosphate isomerase (MTRI), EC 5.3.1.23
   5-Methylthio-5-deoxy-D-ribose 1-phosphate <-> 5-Methylthio-5-deoxy-D-ribulose 1-phosphate  (cytosol)
   Genes: mtnA [WP_078597833_1]

35. 5-Methylthio-5-deoxy-D-ribulose 1-phosphate dehydratase (MDRPD), EC 4.2.1.109
   5-Methylthio-5-deoxy-D-ribulose 1-phosphate -> H2O + 2,3-diketo-5-methylthio-1-phosphopentane  (cytosol)

36. 2,3-diketo-5-methylthio-1-phosphopentane degradation reaction (DKMPPD)
   H2O + O2 + 2,3-diketo-5-methylthio-1-phosphopentane -> Formate + 2 H+ + Phosphate + 2-keto-4-methylthiobutyrate  (cytosol)

37. Agmatinase (AGMT), EC 3.5.3.11
   Agmatine + H2O -> Putrescine + Urea  (cytosol)
   Genes: ACWM3M_RS05215 [WP_033303964_1]

38. Aminopeptidase (pro-gly) (AMPTASEPG)
   H2O + L-Prolinylglycine -> Glycine + L-Proline  (cytosol)
   Genes: ACWM3M_RS25310 [WP_033299945_1]

39. Carbamoyl-phosphate synthase (glutamine-hydrolysing) (CBPS), EC 6.3.5.5
   2 ATP + L-Glutamine + H2O + Bicarbonate -> 2 ADP + Carbamoyl phosphate + L-Glutamate + 2 H+ + Phosphate  (cytosol)
   Genes: carB [WP_033304317_1] or carA [WP_033304319_1]